Aminoacyl-tRNA biosynthesis in Rickettsia montanensis (strain OSU 85-930)
Subsystem of Path2Models BMID000000141591, a genome-scale metabolic model of Rickettsia montanensis (strain OSU 85-930). It holds 22 reactions and 25 genes.
The model assigns no subsystems; reactions are grouped by the KEGG pathway of their KEGG reaction, so a group may be only a fragment of its pathway. Arrows are two-way because the pipeline did not curate directions.

1. 10-Formyltetrahydrofolate:L-methionyl-tRNA N-formyltransferase (MNXR55425_i), EC 2.1.2.9
   (6S)-5,6,7,8-tetrahydrofolate + N-formylmethionyl-tRNA(fMet) <-> 10-formyltetrahydrofolate(2-) + Met-tRNA(Met)  (intracellular)
   Genes: MCI_05590

2. L-Methionine:tRNAMet ligase (AMP-forming) (MNXR48613_i), EC 6.1.1.10
   H(+) + diphosphate(3-) + AMP + Met-tRNA(Met) <-> ATP + L-methionine zwitterion + tRNA(Met)  (intracellular)
   Genes: MCI_02495

3. L-Cysteine:tRNA(Cys) ligase (AMP-forming) (MNXR55176_i), EC 6.1.1.16
   H(+) + ATP + L-cysteine zwitterion + tRNA(Cys) <-> diphosphate(3-) + AMP + L-cysteinyl-tRNA(Cys)  (intracellular)
   Genes: MCI_04770

4. L-glutamate:tRNA(Glu) ligase (AMP-forming) (MNXR48752_i), EC 6.1.1.17, 6.1.1.24
   ATP + L-glutamate + tRNA(Glu) <-> diphosphate(3-) + AMP + L-glutamyl-tRNA(Glu)  (intracellular)
   Genes: MCI_02010 or MCI_06445

5. Glu-tRNA(Gln):L-glutamine amido-ligase(ADP-forming) (MNXR59559_i), EC 6.3.5.7
   H2O + ATP + L-glutamine zwitterion + L-glutamyl-tRNA(Glu) <-> 2 H(+) + ADP + L-glutamate + Gln-tRNA(Gln) + phosphate  (intracellular)
   Genes: MCI_05170 or MCI_05175 or MCI_05180

6. Asp-tRNA(Asn):L-glutamine amido-ligase (ADP-forming) (MNXR36000_i), EC 6.3.5.6
   H2O + ATP + L-glutamine zwitterion + L-aspartyl-tRNA(Asn) <-> 2 H(+) + ADP + L-glutamate + Asn-tRNA(Asn) + phosphate  (intracellular)
   Genes: MCI_05170 or MCI_05175 or MCI_05180

7. L-Isoleucine:tRNA(Ile) ligase (AMP-forming) (MNXR48610_i), EC 6.1.1.5
   H(+) + diphosphate(3-) + AMP + L-isoleucyl-tRNA(Ile) <-> L-isoleucine zwitterion + ATP + tRNA(Ile)  (intracellular)
   Genes: MCI_01935

8. L-Histidine:tRNA(His) ligase (AMP-forming) (MNXR48609_i), EC 6.1.1.21
   H(+) + diphosphate(3-) + AMP + L-histidyl-tRNA(His) <-> L-histidine zwitterion + ATP + tRNA(His)  (intracellular)
   Genes: MCI_06245

9. L-Phenylalanine:tRNA(Ala) ligase (AMP-forming) (MNXR48614_i), EC 6.1.1.20
   H(+) + diphosphate(3-) + AMP + L-phenylalanyl-tRNA(Phe) <-> ATP + tRNA(Phe) + L-phenylalanine  (intracellular)
   Genes: MCI_00010 or MCI_00015

10. L-Arginine:tRNA(Arg) ligase (AMP-forming) (MNXR48603_i), EC 6.1.1.19
   2 H(+) + diphosphate(3-) + AMP + Arg-tRNA(Arg) <-> ATP + L-argininium(1+) + tRNA(Arg)  (intracellular)
   Genes: MCI_04675

11. glycine:tRNA(Gly) ligase (AMP-forming) (MNXR48608_i), EC 6.1.1.14
   H(+) + diphosphate(3-) + AMP + glycyl-tRNA(Gly) <-> glycine + ATP + tRNA(Gly)  (intracellular)
   Genes: MCI_03860 or MCI_03865

12. L-Aspartate:tRNA(Asp) ligase (AMP-forming) (MNXR55086_i), EC 6.1.1.12, 6.1.1.23
   ATP + L-aspartate(1-) + tRNA(Asp) <-> diphosphate(3-) + AMP + L-aspartyl-tRNA(Asn)  (intracellular)
   Genes: MCI_05140

13. L-Serine:tRNA(Ser) ligase (AMP-forming) (MNXR48615_i), EC 6.1.1.11
   H(+) + diphosphate(3-) + AMP + L-seryl-tRNA(Ser) <-> ATP + L-serine + tRNA(Ser)  (intracellular)
   Genes: MCI_03320

14. L-serine:tRNASec ligase (AMP-forming) (MNXR60695_i), EC 6.1.1.11
   H(+) + ATP + L-serine + tRNA(Sec) <-> diphosphate(3-) + AMP + L-seryl-tRNA(Sec)  (intracellular)
   Genes: MCI_03320

15. L-Valine:tRNAVal ligase (AMP-forming) (MNXR50045_i), EC 6.1.1.9
   H(+) + diphosphate(3-) + AMP + L-valyl-tRNA(Val) <-> L-valine zwitterion + ATP + tRNA(Val)  (intracellular)
   Genes: MCI_02525

16. L-Alanine:tRNA(Ala) ligase (AMP-forming) (MNXR39686_i), EC 6.1.1.7
   H(+) + diphosphate(3-) + AMP + Ala-tRNA(Ala) <-> ATP + L-alanine zwitterion + tRNA(Ala)  (intracellular)
   Genes: MCI_03905

17. L-Lysine:tRNALys ligase (AMP-forming) (MNXR55679_i), EC 6.1.1.6
   H(+) + ATP + L-lysinium(1+) + MNXM95609 <-> diphosphate(3-) + AMP + L-lysyl-tRNA(Lys)  (intracellular)
   Genes: MCI_06750

18. L-Leucine:tRNA(Leu) ligase (AMP-forming) (MNXR48611_i), EC 6.1.1.4
   H(+) + diphosphate(3-) + AMP + Leu-tRNA(Leu) <-> L-leucine zwitterion + ATP + tRNA(Leu)  (intracellular)
   Genes: MCI_00035

19. L-Threonine:tRNA(Thr) ligase (AMP-forming) (MNXR48616_i), EC 6.1.1.3
   H(+) + diphosphate(3-) + AMP + L-threonyl-tRNA(Thr) <-> L-threonine zwitterion + ATP + tRNA(Thr)  (intracellular)
   Genes: MCI_05680

20. L-Tryptophan -tRNA(Trp) ligase (AMP-forming) (MNXR48617_i), EC 6.1.1.2
   H(+) + diphosphate(3-) + AMP + L-tryptophyl-tRNA(Trp) <-> ATP + tRNA(Trp) + L-tryptophan zwitterion  (intracellular)
   Genes: MCI_01050

21. L-Tyrosine:tRNA(Tyr) ligase (AMP-forming) (MNXR39679_i), EC 6.1.1.1
   H(+) + diphosphate(3-) + AMP + L-tyrosyl-tRNA(Tyr) <-> ATP + L-tyrosine zwitterion + tRNA(Tyr)  (intracellular)
   Genes: MCI_01340

22. L-proline:tRNA(Pro) ligase (AMP-forming) (MNXR39691_i), EC 6.1.1.15
   H(+) + diphosphate(3-) + AMP + L-prolyl-tRNA(Pro) <-> L-proline + ATP + tRNA(Pro)  (intracellular)
   Genes: MCI_06840

Genes: MCI_05590, MCI_02010, MCI_06445, MCI_01935, MCI_06245, MCI_00010, MCI_00015, MCI_04675, MCI_04770, MCI_03860, MCI_03865, MCI_05140, MCI_03320, MCI_02495, MCI_02525, MCI_03905, MCI_06750, MCI_00035, MCI_05680, MCI_01050, MCI_01340, MCI_06840, MCI_05170, MCI_05175, MCI_05180